Steroid degradation - Aromatoleum bremense
KEGG pathway abre00984
Organism: Aromatoleum bremense (Prokaryotes > Bacteria > Betaproteobacteria > Aromatoleum)
Derived from the reference map by orthology, which does not show that the pathway is active here.
Class: Metabolism > Xenobiotics biodegradation and metabolism

Reactions
3-[(3aS,4S,5R,7aS)-5-Hydroxy-7a-methyl-1-oxooctahydro-1H-inden-4-yl]-3-oxopropanoyl-CoA => Acetyl-CoA + (3aS,4S,5R,7aS)-5-Hydroxy-7a-methyl-1-oxooctahydro-1H-indene-4-carboxyl-CoA. 3-[(3aS,4S,5R,7aS)-5-Hydroxy-7a-methyl-1-oxooctahydro-1H-inden-4-yl]-3-oxopropanoyl-CoA + CoA <=> (3aS,4S,5R,7aS)-5-Hydroxy-7a-methyl-1-oxooctahydro-1H-indene-4-carboxyl-CoA + Acetyl-CoA (R13479, EC 2.3.1.16). Catalysed by acetyl-CoA acyltransferase: thlA1 (pbN1_02400), fadA1 (pbN1_14990).
9-Carboxy-6-methyl-3,7-dioxononanoyl-CoA => Acetyl-CoA + 7-Carboxy-4-methyl-5-oxoheptanoyl-CoA. 9-Carboxy-6-methyl-3,7-dioxononanoyl-CoA + CoA <=> 7-Carboxy-4-methyl-5-oxoheptanoyl-CoA + Acetyl-CoA (R13483, EC 2.3.1.16). Catalysed by acetyl-CoA acyltransferase: thlA1, fadA1.
(25R)-3-Oxocholest-4-en-26-oyl-CoA <=> (25S)-3-Oxocholest-4-en-26-oyl-CoA (R13462, EC 5.1.99.4). Catalysed by alpha-methylacyl-CoA racemase: pbN1_23130.
2-Hydroxy-cis-hex-2,4-dienoate => 4-Hydroxy-2-oxohexanoic acid. 2-Hydroxy-cis-hex-2,4-dienoate + H2O <=> 4-Hydroxy-2-oxohexanoic acid (R05864, EC 4.2.1.132). Catalysed by 2-oxopent-4-enoate/cis-2-oxohex-4-enoate hydratase: mhpD (pbN1_20560).
4-Hydroxy-2-oxohexanoic acid => Pyruvate + Propanal. Propanal + Pyruvate <=> 4-Hydroxy-2-oxohexanoic acid (R05298, EC 4.1.3.43). Catalysed by 4-hydroxy-2-oxovalerate/4-hydroxy-2-oxohexanoate aldolase: mhpE (pbN1_20580).
Propanal <=> Propanoyl-CoA. Propanal + NAD+ + CoA <=> Propanoyl-CoA + NADH + H+ (R09097, EC 1.2.1.87). Catalysed by acetaldehyde/propanal dehydrogenase: mhpF (pbN1_20570).
3,24-Dioxocholest-4-en-26-oyl-CoA => Propanoyl-CoA + 3-Oxochol-4-en-24-oyl-CoA. 3,24-Dioxocholest-4-en-26-oyl-CoA + CoA <=> 3-Oxochol-4-en-24-oyl-CoA + Propanoyl-CoA (R13467, EC 2.3.1.16). Catalysed by acetyl-CoA acyltransferase: thlA1, fadA1.
3,22-Dioxochol-4-en-24-oyl-CoA => Acetyl-CoA + 3-Oxopregnene-20-carboxyl-CoA. 3,22-Dioxochol-4-en-24-oyl-CoA + CoA <=> 3-Oxopregnene-20-carboxyl-CoA + Acetyl-CoA (R13471, EC 2.3.1.16). Catalysed by acetyl-CoA acyltransferase: thlA1, fadA1.
